16bestgem Fistulifera solaris: L-ascorbate degradation III
Organism: Fistulifera solaris
3 reactions and 6 genes.

- 2 L-ascorbate + hydrogen peroxide -> L-ascorbate + dehydroascorbate + 2 H2O in the cytosol. L-ascorbate peroxidase, encoded by (FisN_4Hh388 and FisN_5Hh251 and FisN_5Lh251 and FisN_4Lh388) or (FisN_4Hh388 and FisN_4Lh388) or (FisN_7Lh361 and FisN_7Hh361) or (FisN_5Hh251 and FisN_5Lh251).
- 2 dehydroascorbate + dioxygen -> 2 cyclic-2,3-O-oxalyl-L-threonate in the cytosol. RXN-12869, no gene assigned.
- cyclic-2,3-O-oxalyl-L-threonate -> cyclic- 3,4-O-oxalyl-L-threonate in the cytosol. RXN-12872, no gene assigned.

Genes: FisN_4Hh388, FisN_5Hh251, FisN_5Lh251, FisN_4Lh388, FisN_7Lh361, FisN_7Hh361